Organism: Strigamia maritima. Proteins placed by automatic annotation (unreviewed entries).

Other members. Genes: SMAR007710 (T1J2C4), SMAR012069 (T1JE32)

Pathway: protein sumoylation (protein modification) in Strigamia maritima.
